# RNA processing > mRNA silencing > miRNA pathway > miRNA recruiting factor (AGO1/AGO10)

Organism: Trochodendron aralioides
Source: MapMan bin assignment (PLAZA 5.0)

Genes assigned to this bin (6):
TAR371G0574, TAR383G0426, TAR629G0744, TAR362G0236, TAR622G0540, TAR633G2819

Identifier: 16.9.2.7
Parent bin: RNA processing > mRNA silencing > miRNA pathway
